One subsystem of EMBL GEMs Vagococcus lutrae LBD1, a genome-scale metabolic model of Vagococcus lutrae LBD1: 90 reactions and 11 genes.
The model file names no subsystems; reactions are grouped by the subsystem or pathway that their identifiers have in BiGG, VMH, KEGG or MetaCyc, so a group may be only a fragment of its pathway.

reaction | equation | compartment | EC | gene rule | PMID
2-acyl-glycerophospho-ethanolamine acyltransferase (n-C16:0) | 2-Acyl-sn-glycero-3-phosphoethanolamine (n-C16:0) + ATP + Hexadecanoate (n-C16:0) -> AMP + Phosphatidylethanolamine (dihexadecanoyl, n-C16:0) + Diphosphate | cytosol | 2.3.1.40 | - | -
2-acyl-glycerophospho-ethanolamine acyltransferase (n-C18:0) | 2-Acyl-sn-glycero-3-phosphoethanolamine (n-C18:0) + ATP + Octadecanoate (n-C18:0) -> AMP + Phosphatidylethanolamine (dioctadecanoyl, n-C18:0) + Diphosphate | cytosol | 2.3.1.40 | - | -
2-acyl-glycerophospho-glycerol acyltransferase (n-C16:0) | 2-Acyl-sn-glycero-3-phosphoglycerol (n-C16:0) + ATP + Hexadecanoate (n-C16:0) -> AMP + Phosphatidylglycerol (dihexadecanoyl, n-C16:0) + Diphosphate | cytosol | - | - | -
Acyl-(acyl carrier protein):phosphate acyltransferase (C12:0) | Dodecanoyl-ACP (n-C12:0ACP) + H+ + Phosphate -> Acyl carrier protein + Dodecanoly-phosphate (n-C12:0) | cytosol | - | WP_023606105.1 | -
Acyl-phosphate:glycerol-3-phosphate acyltransferase (C12:0) | Dodecanoly-phosphate (n-C12:0) + Glycerol 3-phosphate -> 1-dodecanoyl-sn-glycerol 3-phosphate + H+ + Phosphate | cytosol | - | plsY | -
1-tetradecanoyl-sn-glycerol 3-phosphate O-acyltransferase (n-C12:0) | 1-dodecanoyl-sn-glycerol 3-phosphate + Dodecanoyl-ACP (n-C12:0ACP) -> Acyl carrier protein + 1,2-didodecanoyl-sn-glycerol 3-phosphate | cytosol | 2.3.1.51 | - | -
CDP-diacylglycerol synthetase (n-C12:0) | CTP + H+ + 1,2-didodecanoyl-sn-glycerol 3-phosphate -> CDP-1,2-didodecanoylglycerol + Diphosphate | cytosol | 2.7.7.41 | WP_023606820.1 | -
Phosphatidylglycerol synthase (n-C12:0) | CDP-1,2-didodecanoylglycerol + Glycerol 3-phosphate -> CMP + H+ + Phosphatidylglycerophosphate (didodecanoyl, n-C12:0) | cytosol | 2.7.8.5 | WP_023606636.1 | -
Phosphatidylserine syntase (n-C12:0) | CDP-1,2-didodecanoylglycerol + L-Serine -> CMP + H+ + Phosphatidylserine (didodecanoyl, n-C12:0) | cytosol | 2.7.8.8 | - | -
Phosphatidylserine decarboxylase (n-C12:0) | H+ + Phosphatidylserine (didodecanoyl, n-C12:0) -> CO2 + Phosphatidylethanolamine (didodecanoyl, n-C12:0) | cytosol | 4.1.1.65 | - | -
Acylphosphatase (C12:0) | Dodecanoly-phosphate (n-C12:0) + H2O -> Dodecanoate (n-C12:0) + 2 H+ + Phosphate | cytosol | - | WP_023605609.1 | -
2-acyl-glycerophospho-glycerol acyltransferase (n-C12:0) | 2-Acyl-sn-glycero-3-phosphoglycerol (n-C12:0) + ATP + Dodecanoate (n-C12:0) -> AMP + Phosphatidylglycerol (didodecanoyl, n-C12:0) + Diphosphate | cytosol | - | - | -
Acyl-(acyl carrier protein):phosphate acyltransferase (C14:0) | H+ + Myristoyl-ACP (n-C14:0ACP) + Phosphate -> Acyl carrier protein + Tetradecanoyl-phosphate (n-C14:0) | cytosol | - | WP_023606105.1 | -
Acyl-phosphate:glycerol-3-phosphate acyltransferase (C14:0) | Glycerol 3-phosphate + Tetradecanoyl-phosphate (n-C14:0) -> 1-tetradecanoyl-sn-glycerol 3-phosphate + H+ + Phosphate | cytosol | - | plsY | -
1-tetradecanoyl-sn-glycerol 3-phosphate O-acyltransferase (n-C14:0) | 1-tetradecanoyl-sn-glycerol 3-phosphate + Myristoyl-ACP (n-C14:0ACP) -> Acyl carrier protein + 1,2-ditetradecanoyl-sn-glycerol 3-phosphate | cytosol | 2.3.1.51 | - | -
CDP-diacylglycerol synthetase (n-C14:0) | CTP + H+ + 1,2-ditetradecanoyl-sn-glycerol 3-phosphate -> CDP-1,2-ditetradecanoylglycerol + Diphosphate | cytosol | 2.7.7.41 | WP_023606820.1 | -
Phosphatidylserine syntase (n-C14:0) | CDP-1,2-ditetradecanoylglycerol + L-Serine -> CMP + H+ + Phosphatidylserine (ditetradecanoyl, n-C14:0) | cytosol | - | - | -
Phosphatidylserine decarboxylase (n-C14:0) | H+ + Phosphatidylserine (ditetradecanoyl, n-C14:0) -> CO2 + Phosphatidylethanolamine (ditetradecanoyl, n-C14:0) | cytosol | - | - | -
Phosphatidate phosphatase (n-C14:0) | H2O + 1,2-ditetradecanoyl-sn-glycerol 3-phosphate -> 1,2-Diacyl-sn-glycerol (ditetradecanoyl, n-C14:0) + Phosphate | cytosol | - | - | -
Diacylglycerol kinase (n-C14:0) | 1,2-Diacyl-sn-glycerol (ditetradecanoyl, n-C14:0) + ATP -> ADP + H+ + 1,2-ditetradecanoyl-sn-glycerol 3-phosphate | cytosol | - | WP_023605991.1 | -
Acyl-(acyl carrier protein):phosphate acyltransferase (C14:1) | H+ + Phosphate + Cis-tetradec-7-enoyl-[acyl-carrier protein] (n-C14:1) -> Acyl carrier protein + Tetradecanoyl-phosphate (n-C14:1) | cytosol | - | WP_023606105.1 | -
Acylphosphatase (C14:1) | H2O + Tetradecanoyl-phosphate (n-C14:1) -> 2 H+ + Phosphate + Tetradecenoate (n-C14:1) | cytosol | - | WP_023605609.1 | -
2-acyl-glycerophospho-ethanolamine acyltransferase (n-C14:1) | 2-Acyl-sn-glycero-3-phosphoethanolamine (n-C14:1) + ATP + Tetradecenoate (n-C14:1) -> AMP + Phosphatidylethanolamine (ditetradec-7-enoyl, n-C14:1) + Diphosphate | cytosol | - | - | -
Acyl-(acyl carrier protein):phosphate acyltransferase (C16:0) | H+ + Palmitoyl-ACP (n-C16:0ACP) + Phosphate -> Acyl carrier protein + Hexadecanoyl-phosphate (n-C16:0) | cytosol | - | WP_023606105.1 | -
Acyl-phosphate:glycerol-3-phosphate acyltransferase (C16:0) | Glycerol 3-phosphate + Hexadecanoyl-phosphate (n-C16:0) -> 1-hexadecanoyl-sn-glycerol 3-phosphate + H+ + Phosphate | cytosol | - | plsY | -
1-hexadecanoyl-sn-glycerol 3-phosphate O-acyltransferase (n-C16:0) | 1-hexadecanoyl-sn-glycerol 3-phosphate + Palmitoyl-ACP (n-C16:0ACP) -> Acyl carrier protein + 1,2-dihexadecanoyl-sn-glycerol 3-phosphate | cytosol | 2.3.1.51 | - | -
CDP-diacylglycerol synthetase (n-C16:0) | CTP + H+ + 1,2-dihexadecanoyl-sn-glycerol 3-phosphate -> CDP-1,2-dihexadecanoylglycerol + Diphosphate | cytosol | 2.7.7.41 | WP_023606820.1 | -
Phosphatidylglycerol synthase (n-C16:0) | CDP-1,2-dihexadecanoylglycerol + Glycerol 3-phosphate -> CMP + H+ + Phosphatidylglycerophosphate (dihexadecanoyl, n-C16:0) | cytosol | 2.7.8.5 | WP_023606636.1 | -
Acyl-(acyl carrier protein):phosphate acyltransferase (C16:1) | H+ + Cis-hexadec-9-enoyl-[acyl-carrier protein] (n-C16:1) + Phosphate -> Acyl carrier protein + Hexadecanoyl-phosphate (n-C16:1) | cytosol | - | WP_023606105.1 | -
Acylphosphatase (C16:1) | H2O + Hexadecanoyl-phosphate (n-C16:1) -> 2 H+ + Hexadecenoate (n-C16:1) + Phosphate | cytosol | - | WP_023605609.1 | -
2-acyl-glycerophospho-ethanolamine acyltransferase (n-C16:1) | 2-Acyl-sn-glycero-3-phosphoethanolamine (n-C16:1) + ATP + Hexadecenoate (n-C16:1) -> AMP + Phosphatidylethanolamine (dihexadec-9enoyl, n-C16:1) + Diphosphate | cytosol | - | - | -
Acyl-(acyl carrier protein):phosphate acyltransferase (C18:0) | H+ + Octadecanoyl-ACP (n-C18:0ACP) + Phosphate -> Acyl carrier protein + Octadecanoyl-phosphate (n-C18:0) | cytosol | - | WP_023606105.1 | -
Acyl-phosphate:glycerol-3-phosphate acyltransferase (C18:0) | Glycerol 3-phosphate + Octadecanoyl-phosphate (n-C18:0) -> 1-octadecanoyl-sn-glycerol 3-phosphate + H+ + Phosphate | cytosol | - | plsY | -
1-octadecanoyl-sn-glycerol 3-phosphate O-acyltransferase (n-C18:0) | 1-octadecanoyl-sn-glycerol 3-phosphate + Octadecanoyl-ACP (n-C18:0ACP) -> Acyl carrier protein + 1,2-dioctadecanoyl-sn-glycerol 3-phosphate | cytosol | 2.3.1.51 | - | -
CDP-diacylglycerol synthetase (n-C18:0) | CTP + H+ + 1,2-dioctadecanoyl-sn-glycerol 3-phosphate -> CDP-1,2-dioctadecanoylglycerol + Diphosphate | cytosol | 2.7.7.41 | WP_023606820.1 | -
Phosphatidylglycerol synthase (n-C18:0) | CDP-1,2-dioctadecanoylglycerol + Glycerol 3-phosphate -> CMP + H+ + Phosphatidylglycerophosphate (dioctadecanoyl, n-C18:0) | cytosol | 2.7.8.5 | WP_023606636.1 | -
Phosphatidylglycerol phosphate phosphatase (n-C18:0) | H2O + Phosphatidylglycerophosphate (dioctadecanoyl, n-C18:0) -> Phosphatidylglycerol (dioctadecanoyl, n-C18:0) + Phosphate | cytosol | 3.1.3.27 | - | -
Acyl-(acyl carrier protein):phosphate acyltransferase (C18:1) | H+ + Cis-octadec-11-enoyl-[acyl-carrier protein] (n-C18:1) + Phosphate -> Acyl carrier protein + Octadecanoyl-phosphate (n-C18:1) | cytosol | - | WP_023606105.1 | -
Acyl-phosphate:glycerol-3-phosphate acyltransferase (C18:1) | Glycerol 3-phosphate + Octadecanoyl-phosphate (n-C18:1) -> 1-octadec-11-enoyl-sn-glycerol 3-phosphate + H+ + Phosphate | cytosol | - | plsY | -
1-octadec-7-enoyl-sn-glycerol 3-phosphate O-acyltransferase (n-C18:1) | 1-octadec-11-enoyl-sn-glycerol 3-phosphate + Cis-octadec-11-enoyl-[acyl-carrier protein] (n-C18:1) -> Acyl carrier protein + 1,2-dioctadec-11-enoyl-sn-glycerol 3-phosphate | cytosol | 2.3.1.51 | - | -
CDP-diacylglycerol synthetase (n-C18:1) | CTP + H+ + 1,2-dioctadec-11-enoyl-sn-glycerol 3-phosphate -> CDP-1,2-dioctadec-11-enoylglycerol + Diphosphate | cytosol | 2.7.7.41 | WP_023606820.1 | -
Phosphatidylglycerol synthase (n-C18:1) | CDP-1,2-dioctadec-11-enoylglycerol + Glycerol 3-phosphate -> CMP + H+ + Phosphatidylglycerophosphate (dioctadec-11-enoyl, n-C18:1) | cytosol | 2.7.8.5 | WP_023606636.1 | -
Phosphatidylglycerol phosphate phosphatase (n-C18:1) | H2O + Phosphatidylglycerophosphate (dioctadec-11-enoyl, n-C18:1) -> Phosphatidylglycerol (dioctadec-11-enoyl, n-C18:1) + Phosphate | cytosol | 3.1.3.27 | - | -
Phosphatidylserine syntase (n-C18:1) | CDP-1,2-dioctadec-11-enoylglycerol + L-Serine -> CMP + H+ + Phosphatidylserine (dioctadec-11-enoyl, n-C18:1) | cytosol | 2.7.8.8 | - | -
Phosphatidylserine decarboxylase (n-C18:1) | H+ + Phosphatidylserine (dioctadec-11-enoyl, n-C18:1) -> CO2 + Phosphatidylethanolamine (dioctadec-11-enoyl, n-C18:1) | cytosol | 4.1.1.65 | - | -
Acylphosphatase (C18:1) | H2O + Octadecanoyl-phosphate (n-C18:1) -> 2 H+ + Octadecenoate (n-C18:1) + Phosphate | cytosol | - | WP_023605609.1 | -
Aldose reductase (acetol) | Acetol + H+ + Nicotinamide adenine dinucleotide - reduced -> (R)-Propane-1,2-diol + Nicotinamide adenine dinucleotide | cytosol | - | WP_023606802.1 | -
Diacylglycerol kinase (n-C16:0) | 1,2-Diacyl-sn-glycerol (dihexadecanoyl, n-C16:0) + ATP -> ADP + H+ + 1,2-dihexadecanoyl-sn-glycerol 3-phosphate | cytosol | 2.7.1.107 | WP_023605991.1 | -
Diacylglycerol kinase (n-C18:1) | 1,2-Diacyl-sn-glycerol (dioctadec-11-enoyl, n-C18:1) + ATP -> ADP + H+ + 1,2-dioctadec-11-enoyl-sn-glycerol 3-phosphate | cytosol | - | WP_023605991.1 | -
Lysophospholipase L2 (2-acylglycerophosphotidate, n-C12:0) | 2-dodecanoyl-sn-glycerol 3-phosphate + H2O -> Dodecanoate (n-C12:0) + Glycerol 3-phosphate + 2 H+ | cytosol | 3.1.1.5 | - | -
Glycerol-3-phosphate acyltransferase (C12:0) | Dodecanoyl-ACP (n-C12:0ACP) + Glycerol 3-phosphate -> 1-dodecanoyl-sn-glycerol 3-phosphate + Acyl carrier protein | cytosol | 2.3.1.15 | WP_023606105.1 | -
Glycerol-3-phosphate acyltransferase (C14:0) | Glycerol 3-phosphate + Myristoyl-ACP (n-C14:0ACP) -> 1-tetradecanoyl-sn-glycerol 3-phosphate + Acyl carrier protein | cytosol | 2.3.1.15 | WP_023606105.1 | -
Glycerol-3-phosphate acyltransferase (C16:0) | Glycerol 3-phosphate + Palmitoyl-ACP (n-C16:0ACP) -> 1-hexadecanoyl-sn-glycerol 3-phosphate + Acyl carrier protein | cytosol | 2.3.1.15 | plsY or WP_023606105.1 | -
Glycerol-3-phosphate acyltransferase (C18:0) | Glycerol 3-phosphate + Octadecanoyl-ACP (n-C18:0ACP) -> 1-octadecanoyl-sn-glycerol 3-phosphate + Acyl carrier protein | cytosol | 2.3.1.15 | plsY or WP_023606105.1 | -
Glycerol-3-phosphate acyltransferase (C18:1) | Glycerol 3-phosphate + Cis-octadec-11-enoyl-[acyl-carrier protein] (n-C18:1) -> 1-octadec-11-enoyl-sn-glycerol 3-phosphate + Acyl carrier protein | cytosol | 2.3.1.15 | plsY or WP_023606105.1 | -
Glycerol-3-phosphate dehydrogenase (NAD) | Glycerol 3-phosphate + Nicotinamide adenine dinucleotide <-> Dihydroxyacetone phosphate + H+ + Nicotinamide adenine dinucleotide - reduced | cytosol | 1.1.1.94 | WP_023605698.1 | -
Glycerol 3 phosphate dehydrogenase  menaquinone 7 | Glycerol 3-phosphate + Menaquinone 7 -> Dihydroxyacetone phosphate + Menaquinol 7 | cytosol | - | WP_023606789.1 | -
Lysophospholipase L2 (2-acylglycerophosphotidate, n-C14:0) | 2-tetradecanoyl-sn-glycerol 3-phosphate + H2O -> Glycerol 3-phosphate + 2 H+ + Tetradecanoate (n-C14:0) | cytosol | 3.1.1.5 | - | -
Lysophospholipase L2 (2-acylglycerophosphotidate, n-C18:1) | 2-octadec-11-enoyl-sn-glycerol 3-phosphate + H2O -> Glycerol 3-phosphate + 2 H+ + Octadecenoate (n-C18:1) | cytosol | - | - | -
Lysophospholipase L2 (2-acylglycerophosphoethanolamine, n-C12:0) | 2-Acyl-sn-glycero-3-phosphoethanolamine (n-C12:0) + H2O -> Dodecanoate (n-C12:0) + Sn-Glycero-3-phosphoethanolamine + H+ | cytosol | - | - | -
Glycerophosphodiester phosphodiesterase (Glycerophosphoethanolamine) | Sn-Glycero-3-phosphoethanolamine + H2O -> Ethanolamine + Glycerol 3-phosphate + H+ | cytosol | 3.1.4.46 | M2919_RS09345 or WP_084207165.1 | -
Lysophospholipase L2 (2-acylglycerophosphoethanolamine, n-C14:0) | 2-Acyl-sn-glycero-3-phosphoethanolamine (n-C14:0) + H2O -> Sn-Glycero-3-phosphoethanolamine + H+ + Tetradecanoate (n-C14:0) | cytosol | - | - | -
Lysophospholipase L2 (2-acylglycerophosphoethanolamine, n-C18:1) | 2-Acyl-sn-glycero-3-phosphoethanolamine (n-C18:1) + H2O -> Sn-Glycero-3-phosphoethanolamine + H+ + Octadecenoate (n-C18:1) | cytosol | - | - | -
Phosphatidate phosphatase (periplasmic, n-C16:0) | H2O + 1,2-dihexadecanoyl-sn-glycerol 3-phosphate -> 1,2-Diacyl-sn-glycerol (dihexadecanoyl, n-C16:0) + Phosphate | periplasm | 3.1.3.4 | - | -
Phosphatidylglycerol phosphate phosphatase (periplasm, n-C14:0) | H2O + Phosphatidylglycerophosphate (didodecanoyl, n-C12:0) -> Phosphatidylglycerol (didodecanoyl, n-C12:0) + Phosphate | periplasm | 3.1.3.27 | - | -
Cardiolipin synthase (periplasmic, n-C12:0) | 2 Phosphatidylglycerol (didodecanoyl, n-C12:0) <-> Cardiolipin (tetradodecanoyl, n-C12:0) + Glycerol | periplasm | - | - | -
Cardiolipin hydrolase (periplasm, n-C12:0) | Cardiolipin (tetradodecanoyl, n-C12:0) + H2O -> H+ + 1,2-didodecanoyl-sn-glycerol 3-phosphate + Phosphatidylglycerol (didodecanoyl, n-C12:0) | periplasm | - | - | -
Phospholipase A1 (phosphatidate, n-C12:0) (periplasm) | H2O + 1,2-didodecanoyl-sn-glycerol 3-phosphate -> 2-dodecanoyl-sn-glycerol 3-phosphate + Dodecanoate (n-C12:0) | periplasm | 3.1.1.32 | - | -
Phospholipase A1 (phosphatidylglycerol, n-C12:0) (periplasm) | H2O + Phosphatidylglycerol (didodecanoyl, n-C12:0) -> 2-Acyl-sn-glycero-3-phosphoglycerol (n-C12:0) + Dodecanoate (n-C12:0) + H+ | periplasm | - | - | -
Cardiolipin synthase (periplasmic, n-C18:1) | 2 Phosphatidylglycerol (dioctadec-11-enoyl, n-C18:1) <-> Cardiolipin (tetraoctadec-11-enoyl, n-C18:1) + Glycerol | periplasm | - | - | -
Cardiolipin hydrolase (periplasm, n-C18:1) | Cardiolipin (tetraoctadec-11-enoyl, n-C18:1) + H2O -> H+ + 1,2-dioctadec-11-enoyl-sn-glycerol 3-phosphate + Phosphatidylglycerol (dioctadec-11-enoyl, n-C18:1) | periplasm | - | - | -
Phosphatidate phosphatase (periplasmic, n-C18:1) | H2O + 1,2-dioctadec-11-enoyl-sn-glycerol 3-phosphate -> 1,2-Diacyl-sn-glycerol (dioctadec-11-enoyl, n-C18:1) + Phosphate | periplasm | - | - | -
Phospholipase A1 (phosphatidate, n-C18:1) (periplasm) | H2O + 1,2-dioctadec-11-enoyl-sn-glycerol 3-phosphate -> 2-octadec-11-enoyl-sn-glycerol 3-phosphate + Octadecenoate (n-C18:1) | periplasm | - | - | -
Phosphatidylglycerol phosphate phosphatase (periplasm, n-C16:0) | H2O + Phosphatidylglycerophosphate (dihexadecanoyl, n-C16:0) -> Phosphatidylglycerol (dihexadecanoyl, n-C16:0) + Phosphate | periplasm | 3.1.3.27 | - | -
Phospholipase A1 (phosphatidylglycerol, n-C16:0) (periplasm) | H2O + Phosphatidylglycerol (dihexadecanoyl, n-C16:0) -> 2-Acyl-sn-glycero-3-phosphoglycerol (n-C16:0) + H+ + Hexadecanoate (n-C16:0) | periplasm | - | - | -
Phospholipase A2 (phosphatidylglycerol, n-C16:0) (periplasm) | H2O + Phosphatidylglycerol (dihexadecanoyl, n-C16:0) -> 1-Acyl-sn-glycero-3-phosphoglycerol (n-C16:0) + H+ + Hexadecanoate (n-C16:0) | periplasm | - | - | -
Lysophospholipase L1 (2-acylglycerophosphoglycerol, n-C16:0) (periplasm) | 1-Acyl-sn-glycero-3-phosphoglycerol (n-C16:0) + H2O -> Glycerophosphoglycerol + H+ + Hexadecanoate (n-C16:0) | periplasm | - | - | -
Phosphatidylglycerol phosphate phosphatase (periplasm, n-C18:0) | H2O + Phosphatidylglycerophosphate (dioctadecanoyl, n-C18:0) -> Phosphatidylglycerol (dioctadecanoyl, n-C18:0) + Phosphate | periplasm | 3.1.3.27 | - | -
Phospholipase A2 (phosphatidylglycerol, n-C18:0) (periplasm) | H2O + Phosphatidylglycerol (dioctadecanoyl, n-C18:0) -> 1-Acyl-sn-glycero-3-phosphoglycerol (n-C18:0) + H+ + Octadecanoate (n-C18:0) | periplasm | - | - | -
Lysophospholipase L1 (2-acylglycerophosphoglycerol, n-C18:0) (periplasm) | 1-Acyl-sn-glycero-3-phosphoglycerol (n-C18:0) + H2O -> Glycerophosphoglycerol + H+ + Octadecanoate (n-C18:0) | periplasm | - | - | -
Phosphatidylglycerol phosphate phosphatase (periplasm, n-C18:1) | H2O + Phosphatidylglycerophosphate (dioctadec-11-enoyl, n-C18:1) -> Phosphatidylglycerol (dioctadec-11-enoyl, n-C18:1) + Phosphate | periplasm | 3.1.3.27 | - | -
Phospholipase A1 (phosphatidate, n-C14:0) (periplasm) | H2O + 1,2-ditetradecanoyl-sn-glycerol 3-phosphate -> 2-tetradecanoyl-sn-glycerol 3-phosphate + Tetradecanoate (n-C14:0) | periplasm | 3.1.1.32 | - | -
Phospholipase A1 (phosphatidylethanolamine, n-C12:0) (periplasm) | H2O + Phosphatidylethanolamine (didodecanoyl, n-C12:0) -> 2-Acyl-sn-glycero-3-phosphoethanolamine (n-C12:0) + Dodecanoate (n-C12:0) + H+ | periplasm | - | - | -
Phospholipase A1 (phosphatidylethanolamine, n-C14:0) (periplasm) | H2O + Phosphatidylethanolamine (ditetradecanoyl, n-C14:0) -> 2-Acyl-sn-glycero-3-phosphoethanolamine (n-C14:0) + H+ + Tetradecanoate (n-C14:0) | periplasm | - | - | -
Phospholipase A1 (phosphatidylethanolamine, n-C14:1) (periplasm) | H2O + Phosphatidylethanolamine (ditetradec-7-enoyl, n-C14:1) -> 2-Acyl-sn-glycero-3-phosphoethanolamine (n-C14:1) + H+ + Tetradecenoate (n-C14:1) | periplasm | - | - | -
Phospholipase A1 (phosphatidylethanolamine, n-C16:0) (periplasm) | H2O + Phosphatidylethanolamine (dihexadecanoyl, n-C16:0) -> 2-Acyl-sn-glycero-3-phosphoethanolamine (n-C16:0) + H+ + Hexadecanoate (n-C16:0) | periplasm | 3.1.1.32 | - | -
Phospholipase A1 (phosphatidylethanolamine, n-C16:1) (periplasm) | H2O + Phosphatidylethanolamine (dihexadec-9enoyl, n-C16:1) -> 2-Acyl-sn-glycero-3-phosphoethanolamine (n-C16:1) + H+ + Hexadecenoate (n-C16:1) | periplasm | - | - | -
Phospholipase A1 (phosphatidylethanolamine, n-C18:0) (periplasm) | H2O + Phosphatidylethanolamine (dioctadecanoyl, n-C18:0) -> 2-Acyl-sn-glycero-3-phosphoethanolamine (n-C18:0) + H+ + Octadecanoate (n-C18:0) | periplasm | 3.1.1.32 | - | -
Phospholipase A1 (phosphatidylethanolamine, n-C18:1) (periplasm) | H2O + Phosphatidylethanolamine (dioctadec-11-enoyl, n-C18:1) -> 2-Acyl-sn-glycero-3-phosphoethanolamine (n-C18:1) + H+ + Octadecenoate (n-C18:1) | periplasm | - | - | -
Sulfite reductase | 5 H+ + 3 Nicotinamide adenine dinucleotide - reduced + Sulfite -> 3 H2O + Hydrogen sulfide + 3 Nicotinamide adenine dinucleotide | cytosol | - | - | -

Genes: WP_023606105.1, WP_023606802.1, plsY, WP_023605609.1, WP_023605991.1, WP_023606820.1, WP_023605698.1, WP_023606789.1, M2919_RS09345, WP_084207165.1, WP_023606636.1

Subsystem: Glycerophospholipid metabolism